Phenylacetate degradation in Chryseobacterium takakiae

Class: Aromatic compound metabolism. Proteins placed by automatic annotation (unreviewed entries).

Member: phenylacetate--CoA ligase (EC 6.2.1.30). Genes: SAMN05444408_11942 (A0A1M5BHW1)
  2-phenylacetate + ATP + CoA = phenylacetyl-CoA + AMP + diphosphate [RHEA:20956]
